Organism: Roseococcus microcysteis NIBR12, genome GCF_014764365.1 (Alphaproteobacteria); 12 of 12 orthologous groups of one pathway present.

- ModA, ABC-type molybdate transport system, periplasmic component (COG0725): ICW72_RS05670 (WP_191085327.1, 215 aa), ICW72_RS08980 (WP_191085875.1, 257 aa)
- ModB, ABC-type molybdate transport system, permease component (COG4149): ICW72_RS08975 (WP_191086198.1, 232 aa)
- ModC, ABC-type molybdate transport system, ATPase component (COG4148): ICW72_RS08970 (WP_191085874.1, 360 aa)
- MoaA, GTP 3',8-cyclase MoaA (COG2896; EC 4.1.99.22): ICW72_RS18365 (WP_191083988.1, 330 aa)
- MoaC, Molybdenum cofactor biosynthesis enzyme MoaC (COG0315; EC 4.6.1.17): ICW72_RS17630 (WP_191083892.1, 159 aa)
- MoaE, Molybdopterin synthase catalytic subunit MoaE (COG0314; EC 2.8.1.12): ICW72_RS05570 (WP_191085310.1, 147 aa)
- MoaD, Molybdopterin synthase sulfur carrier subunit MoaD (COG1977; EC 2.8.1.12): ICW72_RS05575 (WP_191085311.1, 83 aa)
- MobA, Molybdopterin-guanine dinucleotide biosynthesis protein A (COG0746; EC 2.7.7.77): ICW72_RS16530 (WP_191083712.1, 190 aa)
- MobB, Molybdopterin-guanine dinucleotide biosynthesis adapter protein (COG1763): ICW72_RS19340 (WP_191084155.1, 168 aa)
- ThiF, Molybdopterin biosynthesis adenylyltransferase (COG0476; EC 2.7.7.80): ICW72_RS15075 (WP_191083463.1, 266 aa)
- MoeA, Molybdopterin Mo-transferase (COG0303; EC 2.10.1.1): ICW72_RS01490 (WP_191084611.1, 553 aa), ICW72_RS17625 (WP_191083891.1, 402 aa), ICW72_RS19345 (WP_191084156.1, 402 aa)
- MoaB, Molybdopterin adenylyltransferase MoaB/MogA (COG0521; EC 2.7.7.75): ICW72_RS17000 (WP_191083793.1, 179 aa)

Pathway or system: Molybdopterin biosynthesis.
